UDP-alpha-D-glucuronate biosynthesis in Fonsecaea multimorphosa CBS 102226

Class: Nucleotide-sugar biosynthesis. Proteins placed by automatic annotation (unreviewed entries).

Sub-pathway: UDP-alpha-D-glucuronate from UDP-alpha-D-glucose
Step 1 of 1: UDP-glucose 6-dehydrogenase (EC 1.1.1.22). Genes: Z520_05038 (A0A0D2K0Z7)
  UDP-alpha-D-glucose + 2 NAD(+) + H2O = UDP-alpha-D-glucuronate + 2 NADH + 3 H(+) [RHEA:23596]
